MapMan bin: External stimuli response > gravity > sensing and signalling
Species: Manihot esculenta
Database: MapMan bin assignment (MapMan store resource 540)
Identifier: 26.3.1
Parent bin: External stimuli response > gravity
Child terms with annotated genes: External stimuli response > gravity > sensing and signalling > ubiquitin protein ligase (SGR9) (1); External stimuli response > gravity > sensing and signalling > signalling protein factor (LAZY) (7); External stimuli response > gravity > sensing and signalling > regulatory protein factor (RLD) (2); External stimuli response > gravity > sensing and signalling > transcription factor (SHR) (3); External stimuli response > gravity > sensing and signalling > transcription factor (SCR) (2); External stimuli response > gravity > sensing and signalling > ubiquitin protein ligase (WAV3) (2); External stimuli response > gravity > sensing and signalling > signalling protein factor (ARG1) (4)

External stimuli response > gravity > sensing and signalling > ubiquitin protein ligase (SGR9) (1):
LOC110622250

External stimuli response > gravity > sensing and signalling > signalling protein factor (LAZY) (7):
- manes.04g088700
- LOC110602868 (protein DEEPER ROOTING 1)
- LOC110614170 (protein DEEPER ROOTING 1)
- LOC110627992 (protein LAZY 1)
- LOC110629409 (protein LAZY 1)
- LOC110627002 (protein NEGATIVE GRAVITROPIC RESPONSE OF ROOTS)
- LOC110626506 (protein LAZY 1)

External stimuli response > gravity > sensing and signalling > regulatory protein factor (RLD) (2):
- LOC110606187 (PH, RCC1 and FYVE domains-containing protein 1)
- LOC110607163 (PH, RCC1 and FYVE domains-containing protein 1)

External stimuli response > gravity > sensing and signalling > transcription factor (SHR) (3):
LOC110626197, LOC110627486, LOC110629503

External stimuli response > gravity > sensing and signalling > transcription factor (SCR) (2):
- LOC110622117 (protein SCARECROW)
- LOC110620486 (protein SCARECROW)

External stimuli response > gravity > sensing and signalling > ubiquitin protein ligase (WAV3) (2):
- LOC110606726 (E3 ubiquitin-protein ligase WAV3)
- LOC110628501 (probable E3 ubiquitin-protein ligase EDA40)

External stimuli response > gravity > sensing and signalling > signalling protein factor (ARG1) (4):
- LOC110617731 (chaperone protein dnaJ 15)
- LOC110609780 (chaperone protein dnaJ 16)
- LOC110599961 (chaperone protein dnaJ 15)
- LOC110615726 (chaperone protein dnaJ 16)
